RNA biosynthesis > RNA polymerase III-dependent transcription > TFIIIe transcription factor complex > component RPC31
Trochodendron aralioides, MapMan bin assignment (PLAZA 5.0)

Identifier: 15.4.5.3
Parent bin: RNA biosynthesis > RNA polymerase III-dependent transcription > TFIIIe transcription factor complex

Genes assigned to this bin (2):
- TAR636G1166
- TAR636G1722
